1,6-anhydro-N-acetylmuramate degradation in Deinococcus detaillensis

Class: Amino-sugar metabolism. Proteins placed by automatic annotation (unreviewed entries).

Member: anhydro-N-acetylmuramic acid kinase (EC 2.7.1.170). Genes: anmK (FNU79_03385, A0A553V5B4)
  1,6-anhydro-N-acetyl-beta-muramate + ATP + H2O = N-acetyl-D-muramate 6-phosphate + ADP + H(+) [RHEA:24952]
